A KEGG organism pathway
Organism: Candidatus Nanosynbacter sp. TM7-008 (Prokaryotes > Bacteria > Bacteria incertae sedis > Nanosynbacter)
Genes are placed on KEGG's reference pathway by orthology. The organism may not use every step.
Only part of this genome's gene assignments is listed here.

[Reactions]
  D-Fructose 6-phosphate <=> D-Mannose 6-phosphate. D-Mannose 6-phosphate <=> D-Fructose 6-phosphate (R00772, EC 5.3.1.8). Catalysed by glucose/mannose-6-phosphate isomerase: LRM48_000200.
  D-Glyceraldehyde 3-phosphate <=> Glycerone phosphate (R01015, EC 5.3.1.1). Catalysed by triosephosphate isomerase (TIM): tpiA (LRM48_003055).

Name of this pathway: Fructose and mannose metabolism - Candidatus Nanosynbacter sp. TM7-008
KEGG pathway nant00051
Class: Metabolism > Carbohydrate metabolism
